Organism: Solanum melongena
Source: PlantRegMap (part 6 of 6)
Method: promoter scan with the factor's binding motif, no further support

Genes with the motif in their promoter, continued:
Sme2.5_09845.1_g00004.1, Sme2.5_09846.1_g00001.1, Sme2.5_09846.1_g00002.1, Sme2.5_09846.1_g00003.1, Sme2.5_09848.1_g00004.1, Sme2.5_09848.1_g00005.1, Sme2.5_09851.1_g00003.1, Sme2.5_09856.1_g00001.1, Sme2.5_09863.1_g00002.1, Sme2.5_09864.1_g00001.1, Sme2.5_09872.1_g00001.1, Sme2.5_09873.1_g00003.1, Sme2.5_09874.1_g00001.1, Sme2.5_09886.1_g00001.1, Sme2.5_09886.1_g00002.1, Sme2.5_09886.1_g00003.1, Sme2.5_09887.1_g00001.1, Sme2.5_09887.1_g00003.1, Sme2.5_09894.1_g00002.1, Sme2.5_09897.1_g00002.1, Sme2.5_09907.1_g00001.1, Sme2.5_09914.1_g00002.1, Sme2.5_09927.1_g00001.1, Sme2.5_09932.1_g00002.1, Sme2.5_09934.1_g00001.1,
Sme2.5_09941.1_g00003.1, Sme2.5_09941.1_g00004.1, Sme2.5_09948.1_g00004.1, Sme2.5_09955.1_g00002.1, Sme2.5_09957.1_g00001.1, Sme2.5_09957.1_g00003.1, Sme2.5_09966.1_g00002.1, Sme2.5_09968.1_g00002.1, Sme2.5_09969.1_g00002.1, Sme2.5_09977.1_g00002.1, Sme2.5_09977.1_g00003.1, Sme2.5_09992.1_g00004.1, Sme2.5_10011.1_g00001.1, Sme2.5_10019.1_g00002.1, Sme2.5_10025.1_g00001.1, Sme2.5_10028.1_g00001.1, Sme2.5_10028.1_g00004.1, Sme2.5_10045.1_g00002.1, Sme2.5_10047.1_g00002.1, Sme2.5_10052.1_g00001.1, Sme2.5_10056.1_g00002.1, Sme2.5_10066.1_g00002.1, Sme2.5_10067.1_g00002.1, Sme2.5_10068.1_g00001.1, Sme2.5_10069.1_g00005.1,
Sme2.5_10072.1_g00004.1, Sme2.5_10077.1_g00001.1, Sme2.5_10080.1_g00001.1, Sme2.5_10082.1_g00003.1, Sme2.5_10090.1_g00002.1, Sme2.5_10096.1_g00003.1, Sme2.5_10101.1_g00003.1, Sme2.5_10109.1_g00001.1, Sme2.5_10111.1_g00001.1, Sme2.5_10113.1_g00003.1, Sme2.5_10122.1_g00003.1, Sme2.5_10130.1_g00001.1, Sme2.5_10133.1_g00002.1, Sme2.5_10145.1_g00003.1, Sme2.5_10154.1_g00004.1, Sme2.5_10158.1_g00003.1, Sme2.5_10166.1_g00002.1, Sme2.5_10173.1_g00002.1, Sme2.5_10173.1_g00004.1, Sme2.5_10176.1_g00002.1, Sme2.5_10182.1_g00001.1, Sme2.5_10189.1_g00001.1, Sme2.5_10189.1_g00002.1, Sme2.5_10199.1_g00002.1, Sme2.5_10200.1_g00001.1,
Sme2.5_10210.1_g00002.1, Sme2.5_10218.1_g00003.1, Sme2.5_10232.1_g00001.1, Sme2.5_10233.1_g00002.1, Sme2.5_10234.1_g00002.1, Sme2.5_10239.1_g00002.1, Sme2.5_10244.1_g00003.1, Sme2.5_10254.1_g00002.1, Sme2.5_10271.1_g00001.1, Sme2.5_10281.1_g00003.1, Sme2.5_10292.1_g00002.1, Sme2.5_10297.1_g00001.1, Sme2.5_10310.1_g00002.1, Sme2.5_10314.1_g00001.1, Sme2.5_10315.1_g00003.1, Sme2.5_10320.1_g00001.1, Sme2.5_10327.1_g00001.1, Sme2.5_10331.1_g00001.1, Sme2.5_10339.1_g00001.1, Sme2.5_10344.1_g00001.1, Sme2.5_10354.1_g00002.1, Sme2.5_10359.1_g00002.1, Sme2.5_10376.1_g00001.1, Sme2.5_10376.1_g00002.1, Sme2.5_10379.1_g00003.1,
Sme2.5_10384.1_g00001.1, Sme2.5_10388.1_g00002.1, Sme2.5_10388.1_g00003.1, Sme2.5_10393.1_g00003.1, Sme2.5_10400.1_g00003.1, Sme2.5_10404.1_g00001.1, Sme2.5_10408.1_g00001.1, Sme2.5_10432.1_g00002.1, Sme2.5_10435.1_g00001.1, Sme2.5_10462.1_g00001.1, Sme2.5_10463.1_g00002.1, Sme2.5_10464.1_g00001.1, Sme2.5_10465.1_g00002.1, Sme2.5_10467.1_g00002.1, Sme2.5_10468.1_g00006.1, Sme2.5_10469.1_g00001.1, Sme2.5_10475.1_g00001.1, Sme2.5_10486.1_g00002.1, Sme2.5_10506.1_g00003.1, Sme2.5_10507.1_g00003.1, Sme2.5_10510.1_g00002.1, Sme2.5_10532.1_g00002.1, Sme2.5_10536.1_g00002.1, Sme2.5_10537.1_g00001.1, Sme2.5_10547.1_g00001.1,
Sme2.5_10551.1_g00001.1, Sme2.5_10551.1_g00002.1, Sme2.5_10551.1_g00003.1, Sme2.5_10553.1_g00001.1, Sme2.5_10561.1_g00006.1, Sme2.5_10561.1_g00009.1, Sme2.5_10573.1_g00002.1, Sme2.5_10578.1_g00002.1, Sme2.5_10580.1_g00001.1, Sme2.5_10605.1_g00001.1, Sme2.5_10607.1_g00003.1, Sme2.5_10607.1_g00004.1, Sme2.5_10608.1_g00002.1, Sme2.5_10614.1_g00001.1, Sme2.5_10633.1_g00001.1, Sme2.5_10633.1_g00002.1, Sme2.5_10639.1_g00003.1, Sme2.5_10639.1_g00004.1, Sme2.5_10641.1_g00003.1, Sme2.5_10649.1_g00003.1, Sme2.5_10649.1_g00004.1, Sme2.5_10649.1_g00005.1, Sme2.5_10692.1_g00002.1, Sme2.5_10699.1_g00002.1, Sme2.5_10699.1_g00003.1,
Sme2.5_10713.1_g00001.1, Sme2.5_10715.1_g00001.1, Sme2.5_10718.1_g00002.1, Sme2.5_10721.1_g00003.1, Sme2.5_10722.1_g00001.1, Sme2.5_10727.1_g00002.1, Sme2.5_10733.1_g00003.1, Sme2.5_10742.1_g00003.1, Sme2.5_10742.1_g00004.1, Sme2.5_10744.1_g00001.1, Sme2.5_10755.1_g00004.1, Sme2.5_10760.1_g00001.1, Sme2.5_10772.1_g00001.1, Sme2.5_10788.1_g00001.1, Sme2.5_10790.1_g00001.1, Sme2.5_10792.1_g00003.1, Sme2.5_10812.1_g00003.1, Sme2.5_10815.1_g00003.1, Sme2.5_10816.1_g00001.1, Sme2.5_10824.1_g00002.1, Sme2.5_10827.1_g00001.1, Sme2.5_10831.1_g00002.1, Sme2.5_10832.1_g00002.1, Sme2.5_10835.1_g00003.1, Sme2.5_10853.1_g00006.1,
Sme2.5_10858.1_g00001.1, Sme2.5_10860.1_g00002.1, Sme2.5_10869.1_g00001.1, Sme2.5_10876.1_g00003.1, Sme2.5_10878.1_g00002.1, Sme2.5_10879.1_g00001.1, Sme2.5_10887.1_g00002.1, Sme2.5_10891.1_g00001.1, Sme2.5_10893.1_g00003.1, Sme2.5_10909.1_g00001.1, Sme2.5_10914.1_g00002.1, Sme2.5_10920.1_g00002.1, Sme2.5_10932.1_g00001.1, Sme2.5_10933.1_g00001.1, Sme2.5_10946.1_g00002.1, Sme2.5_10947.1_g00003.1, Sme2.5_10948.1_g00003.1, Sme2.5_10958.1_g00002.1, Sme2.5_10966.1_g00002.1, Sme2.5_10967.1_g00001.1, Sme2.5_10970.1_g00001.1, Sme2.5_10973.1_g00002.1, Sme2.5_10978.1_g00001.1, Sme2.5_10978.1_g00003.1, Sme2.5_10981.1_g00001.1,
Sme2.5_10987.1_g00003.1, Sme2.5_10995.1_g00002.1, Sme2.5_10996.1_g00001.1, Sme2.5_11004.1_g00001.1, Sme2.5_11006.1_g00003.1, Sme2.5_11013.1_g00001.1, Sme2.5_11014.1_g00003.1, Sme2.5_11016.1_g00003.1, Sme2.5_11022.1_g00003.1, Sme2.5_11022.1_g00004.1, Sme2.5_11031.1_g00002.1, Sme2.5_11032.1_g00004.1, Sme2.5_11035.1_g00002.1, Sme2.5_11042.1_g00002.1, Sme2.5_11048.1_g00002.1, Sme2.5_11051.1_g00002.1, Sme2.5_11054.1_g00002.1, Sme2.5_11058.1_g00001.1, Sme2.5_11063.1_g00002.1, Sme2.5_11064.1_g00002.1, Sme2.5_11076.1_g00001.1, Sme2.5_11081.1_g00001.1, Sme2.5_11083.1_g00003.1, Sme2.5_11093.1_g00001.1, Sme2.5_11093.1_g00002.1,
Sme2.5_11120.1_g00002.1, Sme2.5_11146.1_g00001.1, Sme2.5_11154.1_g00001.1, Sme2.5_11155.1_g00004.1, Sme2.5_11175.1_g00004.1, Sme2.5_11182.1_g00002.1, Sme2.5_11189.1_g00002.1, Sme2.5_11192.1_g00001.1, Sme2.5_11196.1_g00001.1, Sme2.5_11196.1_g00003.1, Sme2.5_11201.1_g00001.1, Sme2.5_11204.1_g00002.1, Sme2.5_11207.1_g00002.1, Sme2.5_11212.1_g00001.1, Sme2.5_11214.1_g00001.1, Sme2.5_11242.1_g00002.1, Sme2.5_11247.1_g00001.1, Sme2.5_11258.1_g00002.1, Sme2.5_11267.1_g00002.1, Sme2.5_11272.1_g00002.1, Sme2.5_11273.1_g00001.1, Sme2.5_11284.1_g00001.1, Sme2.5_11287.1_g00001.1, Sme2.5_11288.1_g00001.1, Sme2.5_11291.1_g00001.1,
Sme2.5_11297.1_g00001.1, Sme2.5_11299.1_g00002.1, Sme2.5_11303.1_g00001.1, Sme2.5_11324.1_g00001.1, Sme2.5_11334.1_g00004.1, Sme2.5_11334.1_g00005.1, Sme2.5_11349.1_g00002.1, Sme2.5_11354.1_g00001.1, Sme2.5_11359.1_g00001.1, Sme2.5_11359.1_g00003.1, Sme2.5_11362.1_g00002.1, Sme2.5_11365.1_g00001.1, Sme2.5_11376.1_g00001.1, Sme2.5_11379.1_g00003.1, Sme2.5_11379.1_g00004.1, Sme2.5_11380.1_g00001.1, Sme2.5_11383.1_g00001.1, Sme2.5_11385.1_g00001.1, Sme2.5_11391.1_g00001.1, Sme2.5_11410.1_g00002.1, Sme2.5_11414.1_g00003.1, Sme2.5_11421.1_g00001.1, Sme2.5_11421.1_g00002.1, Sme2.5_11428.1_g00002.1, Sme2.5_11441.1_g00003.1,
Sme2.5_11442.1_g00002.1, Sme2.5_11445.1_g00002.1, Sme2.5_11465.1_g00001.1, Sme2.5_11465.1_g00002.1, Sme2.5_11468.1_g00002.1, Sme2.5_11468.1_g00006.1, Sme2.5_11474.1_g00001.1, Sme2.5_11475.1_g00002.1, Sme2.5_11479.1_g00002.1, Sme2.5_11491.1_g00001.1, Sme2.5_11504.1_g00002.1, Sme2.5_11506.1_g00003.1, Sme2.5_11515.1_g00005.1, Sme2.5_11516.1_g00001.1, Sme2.5_11529.1_g00003.1, Sme2.5_11530.1_g00004.1, Sme2.5_11551.1_g00001.1, Sme2.5_11551.1_g00002.1, Sme2.5_11552.1_g00002.1, Sme2.5_11557.1_g00002.1, Sme2.5_11569.1_g00001.1, Sme2.5_11570.1_g00002.1, Sme2.5_11579.1_g00003.1, Sme2.5_11583.1_g00001.1, Sme2.5_11583.1_g00003.1,
Sme2.5_11587.1_g00001.1, Sme2.5_11588.1_g00002.1, Sme2.5_11590.1_g00002.1, Sme2.5_11592.1_g00002.1, Sme2.5_11600.1_g00003.1, Sme2.5_11613.1_g00001.1, Sme2.5_11615.1_g00002.1, Sme2.5_11620.1_g00003.1, Sme2.5_11634.1_g00001.1, Sme2.5_11638.1_g00001.1, Sme2.5_11638.1_g00002.1, Sme2.5_11639.1_g00001.1, Sme2.5_11643.1_g00001.1, Sme2.5_11646.1_g00001.1, Sme2.5_11648.1_g00001.1, Sme2.5_11652.1_g00002.1, Sme2.5_11654.1_g00001.1, Sme2.5_11655.1_g00002.1, Sme2.5_11670.1_g00001.1, Sme2.5_11697.1_g00002.1, Sme2.5_11716.1_g00001.1, Sme2.5_11732.1_g00001.1, Sme2.5_11735.1_g00002.1, Sme2.5_11736.1_g00002.1, Sme2.5_11738.1_g00001.1,
Sme2.5_11739.1_g00001.1, Sme2.5_11740.1_g00001.1, Sme2.5_11771.1_g00001.1, Sme2.5_11771.1_g00002.1, Sme2.5_11777.1_g00002.1, Sme2.5_11800.1_g00002.1, Sme2.5_11806.1_g00001.1, Sme2.5_11817.1_g00001.1, Sme2.5_11822.1_g00001.1, Sme2.5_11824.1_g00002.1, Sme2.5_11845.1_g00003.1, Sme2.5_11847.1_g00004.1, Sme2.5_11855.1_g00002.1, Sme2.5_11856.1_g00001.1, Sme2.5_11856.1_g00002.1, Sme2.5_11861.1_g00003.1, Sme2.5_11875.1_g00002.1, Sme2.5_11878.1_g00002.1, Sme2.5_11892.1_g00001.1, Sme2.5_11911.1_g00001.1, Sme2.5_11914.1_g00002.1, Sme2.5_11924.1_g00002.1, Sme2.5_11929.1_g00003.1, Sme2.5_11933.1_g00001.1, Sme2.5_11959.1_g00002.1,
Sme2.5_11981.1_g00002.1, Sme2.5_11986.1_g00001.1, Sme2.5_11987.1_g00001.1, Sme2.5_11997.1_g00001.1, Sme2.5_11997.1_g00002.1, Sme2.5_11998.1_g00001.1, Sme2.5_12000.1_g00001.1, Sme2.5_12000.1_g00002.1, Sme2.5_12023.1_g00002.1, Sme2.5_12031.1_g00006.1, Sme2.5_12039.1_g00001.1, Sme2.5_12046.1_g00002.1, Sme2.5_12057.1_g00001.1, Sme2.5_12061.1_g00001.1, Sme2.5_12061.1_g00002.1, Sme2.5_12068.1_g00003.1, Sme2.5_12068.1_g00005.1, Sme2.5_12077.1_g00002.1, Sme2.5_12084.1_g00001.1, Sme2.5_12086.1_g00001.1, Sme2.5_12091.1_g00002.1, Sme2.5_12095.1_g00002.1, Sme2.5_12102.1_g00003.1, Sme2.5_12110.1_g00001.1, Sme2.5_12110.1_g00002.1,
Sme2.5_12113.1_g00001.1, Sme2.5_12162.1_g00001.1, Sme2.5_12168.1_g00002.1, Sme2.5_12211.1_g00001.1, Sme2.5_12216.1_g00002.1, Sme2.5_12219.1_g00001.1, Sme2.5_12232.1_g00002.1, Sme2.5_12252.1_g00001.1, Sme2.5_12254.1_g00002.1, Sme2.5_12257.1_g00001.1, Sme2.5_12258.1_g00001.1, Sme2.5_12277.1_g00001.1, Sme2.5_12293.1_g00004.1, Sme2.5_12302.1_g00001.1, Sme2.5_12302.1_g00006.1, Sme2.5_12306.1_g00001.1, Sme2.5_12324.1_g00002.1, Sme2.5_12328.1_g00001.1, Sme2.5_12332.1_g00003.1, Sme2.5_12337.1_g00002.1, Sme2.5_12341.1_g00001.1, Sme2.5_12345.1_g00001.1, Sme2.5_12354.1_g00002.1, Sme2.5_12365.1_g00002.1, Sme2.5_12366.1_g00003.1,
Sme2.5_12397.1_g00001.1, Sme2.5_12415.1_g00003.1, Sme2.5_12421.1_g00003.1, Sme2.5_12424.1_g00001.1, Sme2.5_12433.1_g00001.1, Sme2.5_12436.1_g00002.1, Sme2.5_12438.1_g00003.1, Sme2.5_12449.1_g00001.1, Sme2.5_12477.1_g00001.1, Sme2.5_12488.1_g00001.1, Sme2.5_12504.1_g00002.1, Sme2.5_12518.1_g00001.1, Sme2.5_12522.1_g00001.1, Sme2.5_12531.1_g00003.1, Sme2.5_12535.1_g00001.1, Sme2.5_12535.1_g00002.1, Sme2.5_12537.1_g00001.1, Sme2.5_12537.1_g00002.1, Sme2.5_12559.1_g00002.1, Sme2.5_12568.1_g00002.1, Sme2.5_12595.1_g00001.1, Sme2.5_12597.1_g00001.1, Sme2.5_12610.1_g00001.1, Sme2.5_12635.1_g00002.1, Sme2.5_12635.1_g00003.1,
Sme2.5_12636.1_g00001.1, Sme2.5_12637.1_g00001.1, Sme2.5_12638.1_g00002.1, Sme2.5_12647.1_g00002.1, Sme2.5_12647.1_g00003.1, Sme2.5_12654.1_g00001.1, Sme2.5_12667.1_g00002.1, Sme2.5_12667.1_g00003.1, Sme2.5_12671.1_g00003.1, Sme2.5_12693.1_g00001.1, Sme2.5_12696.1_g00002.1, Sme2.5_12699.1_g00004.1, Sme2.5_12707.1_g00001.1, Sme2.5_12710.1_g00001.1, Sme2.5_12710.1_g00003.1, Sme2.5_12727.1_g00001.1, Sme2.5_12729.1_g00001.1, Sme2.5_12736.1_g00002.1, Sme2.5_12740.1_g00001.1, Sme2.5_12760.1_g00001.1, Sme2.5_12760.1_g00002.1, Sme2.5_12769.1_g00001.1, Sme2.5_12785.1_g00001.1, Sme2.5_12797.1_g00001.1, Sme2.5_12809.1_g00002.1,
Sme2.5_12820.1_g00003.1, Sme2.5_12828.1_g00002.1, Sme2.5_12851.1_g00002.1, Sme2.5_12863.1_g00002.1, Sme2.5_12868.1_g00001.1, Sme2.5_12892.1_g00002.1, Sme2.5_12902.1_g00001.1, Sme2.5_12920.1_g00002.1, Sme2.5_12945.1_g00001.1, Sme2.5_12952.1_g00001.1, Sme2.5_12955.1_g00001.1, Sme2.5_12964.1_g00001.1, Sme2.5_12966.1_g00001.1, Sme2.5_12966.1_g00002.1, Sme2.5_12972.1_g00001.1, Sme2.5_12972.1_g00002.1, Sme2.5_12972.1_g00003.1, Sme2.5_12984.1_g00001.1, Sme2.5_13004.1_g00001.1, Sme2.5_13005.1_g00001.1, Sme2.5_13012.1_g00001.1, Sme2.5_13014.1_g00001.1, Sme2.5_13038.1_g00002.1, Sme2.5_13041.1_g00001.1, Sme2.5_13044.1_g00001.1,
Sme2.5_13067.1_g00001.1, Sme2.5_13126.1_g00001.1, Sme2.5_13126.1_g00003.1, Sme2.5_13126.1_g00005.1, Sme2.5_13132.1_g00002.1, Sme2.5_13141.1_g00001.1, Sme2.5_13143.1_g00001.1, Sme2.5_13145.1_g00002.1, Sme2.5_13156.1_g00001.1, Sme2.5_13181.1_g00001.1, Sme2.5_13181.1_g00002.1, Sme2.5_13191.1_g00001.1, Sme2.5_13194.1_g00002.1, Sme2.5_13211.1_g00002.1, Sme2.5_13216.1_g00002.1, Sme2.5_13218.1_g00001.1, Sme2.5_13238.1_g00001.1, Sme2.5_13245.1_g00001.1, Sme2.5_13248.1_g00002.1, Sme2.5_13249.1_g00002.1, Sme2.5_13258.1_g00002.1, Sme2.5_13266.1_g00001.1, Sme2.5_13267.1_g00002.1, Sme2.5_13273.1_g00002.1, Sme2.5_13284.1_g00001.1,
Sme2.5_13290.1_g00002.1, Sme2.5_13325.1_g00001.1, Sme2.5_13328.1_g00002.1, Sme2.5_13331.1_g00001.1, Sme2.5_13331.1_g00002.1, Sme2.5_13331.1_g00003.1, Sme2.5_13337.1_g00001.1, Sme2.5_13341.1_g00001.1, Sme2.5_13344.1_g00003.1, Sme2.5_13345.1_g00001.1, Sme2.5_13349.1_g00002.1, Sme2.5_13351.1_g00001.1, Sme2.5_13351.1_g00002.1, Sme2.5_13362.1_g00001.1, Sme2.5_13369.1_g00002.1, Sme2.5_13377.1_g00001.1, Sme2.5_13379.1_g00001.1, Sme2.5_13383.1_g00002.1, Sme2.5_13383.1_g00003.1, Sme2.5_13384.1_g00001.1, Sme2.5_13392.1_g00003.1, Sme2.5_13406.1_g00001.1, Sme2.5_13419.1_g00001.1, Sme2.5_13433.1_g00002.1, Sme2.5_13447.1_g00001.1,
Sme2.5_13449.1_g00001.1, Sme2.5_13455.1_g00002.1, Sme2.5_13457.1_g00002.1, Sme2.5_13476.1_g00001.1, Sme2.5_13510.1_g00001.1, Sme2.5_13518.1_g00001.1, Sme2.5_13527.1_g00001.1, Sme2.5_13534.1_g00001.1, Sme2.5_13539.1_g00003.1, Sme2.5_13543.1_g00001.1, Sme2.5_13549.1_g00002.1, Sme2.5_13556.1_g00001.1, Sme2.5_13556.1_g00002.1, Sme2.5_13560.1_g00002.1, Sme2.5_13569.1_g00002.1, Sme2.5_13582.1_g00002.1, Sme2.5_13591.1_g00002.1, Sme2.5_13594.1_g00003.1, Sme2.5_13599.1_g00002.1, Sme2.5_13602.1_g00002.1, Sme2.5_13607.1_g00001.1, Sme2.5_13619.1_g00002.1, Sme2.5_13629.1_g00002.1, Sme2.5_13634.1_g00002.1, Sme2.5_13635.1_g00001.1,
Sme2.5_13701.1_g00001.1, Sme2.5_13704.1_g00003.1, Sme2.5_13708.1_g00001.1, Sme2.5_13740.1_g00002.1, Sme2.5_13744.1_g00001.1, Sme2.5_13744.1_g00002.1, Sme2.5_13746.1_g00001.1, Sme2.5_13748.1_g00004.1, Sme2.5_13750.1_g00001.1, Sme2.5_13766.1_g00002.1, Sme2.5_13774.1_g00001.1, Sme2.5_13776.1_g00001.1, Sme2.5_13792.1_g00001.1, Sme2.5_13792.1_g00002.1, Sme2.5_13802.1_g00003.1, Sme2.5_13817.1_g00001.1, Sme2.5_13831.1_g00001.1, Sme2.5_13840.1_g00002.1, Sme2.5_13862.1_g00003.1, Sme2.5_13880.1_g00001.1, Sme2.5_13885.1_g00001.1, Sme2.5_13888.1_g00001.1, Sme2.5_13894.1_g00002.1, Sme2.5_13900.1_g00002.1, Sme2.5_13902.1_g00002.1,
Sme2.5_13943.1_g00001.1, Sme2.5_13978.1_g00001.1, Sme2.5_13978.1_g00002.1, Sme2.5_13997.1_g00002.1, Sme2.5_14062.1_g00002.1, Sme2.5_14064.1_g00001.1, Sme2.5_14075.1_g00003.1, Sme2.5_14076.1_g00001.1, Sme2.5_14076.1_g00002.1, Sme2.5_14083.1_g00002.1, Sme2.5_14109.1_g00001.1, Sme2.5_14116.1_g00002.1, Sme2.5_14122.1_g00001.1, Sme2.5_14129.1_g00001.1, Sme2.5_14131.1_g00001.1, Sme2.5_14133.1_g00001.1, Sme2.5_14158.1_g00001.1, Sme2.5_14159.1_g00003.1, Sme2.5_14171.1_g00002.1, Sme2.5_14178.1_g00001.1, Sme2.5_14199.1_g00001.1, Sme2.5_14200.1_g00002.1, Sme2.5_14213.1_g00001.1, Sme2.5_14222.1_g00002.1, Sme2.5_14234.1_g00002.1,
Sme2.5_14237.1_g00001.1, Sme2.5_14239.1_g00001.1, Sme2.5_14239.1_g00002.1, Sme2.5_14245.1_g00001.1, Sme2.5_14249.1_g00002.1, Sme2.5_14253.1_g00002.1, Sme2.5_14277.1_g00002.1, Sme2.5_14278.1_g00001.1, Sme2.5_14283.1_g00002.1, Sme2.5_14294.1_g00001.1, Sme2.5_14314.1_g00003.1, Sme2.5_14317.1_g00001.1, Sme2.5_14321.1_g00001.1, Sme2.5_14327.1_g00003.1, Sme2.5_14335.1_g00002.1, Sme2.5_14341.1_g00001.1, Sme2.5_14348.1_g00002.1, Sme2.5_14355.1_g00001.1, Sme2.5_14361.1_g00003.1, Sme2.5_14363.1_g00002.1, Sme2.5_14367.1_g00001.1, Sme2.5_14367.1_g00002.1, Sme2.5_14368.1_g00002.1, Sme2.5_14379.1_g00001.1, Sme2.5_14388.1_g00002.1,
Sme2.5_14393.1_g00001.1, Sme2.5_14393.1_g00002.1, Sme2.5_14397.1_g00002.1, Sme2.5_14401.1_g00001.1, Sme2.5_14412.1_g00001.1, Sme2.5_14414.1_g00002.1, Sme2.5_14442.1_g00001.1, Sme2.5_14450.1_g00001.1, Sme2.5_14456.1_g00002.1, Sme2.5_14459.1_g00002.1, Sme2.5_14487.1_g00002.1, Sme2.5_14501.1_g00001.1, Sme2.5_14537.1_g00001.1, Sme2.5_14551.1_g00001.1, Sme2.5_14551.1_g00002.1, Sme2.5_14564.1_g00002.1, Sme2.5_14582.1_g00001.1, Sme2.5_14591.1_g00001.1, Sme2.5_14593.1_g00002.1, Sme2.5_14598.1_g00001.1, Sme2.5_14614.1_g00001.1, Sme2.5_14649.1_g00002.1, Sme2.5_14653.1_g00001.1, Sme2.5_14669.1_g00001.1, Sme2.5_14672.1_g00001.1,
Sme2.5_14687.1_g00002.1, Sme2.5_14691.1_g00002.1, Sme2.5_14702.1_g00001.1, Sme2.5_14702.1_g00002.1, Sme2.5_14723.1_g00001.1, Sme2.5_14763.1_g00002.1, Sme2.5_14776.1_g00001.1, Sme2.5_14795.1_g00002.1, Sme2.5_14810.1_g00003.1, Sme2.5_14818.1_g00001.1, Sme2.5_14822.1_g00002.1, Sme2.5_14841.1_g00001.1, Sme2.5_14849.1_g00001.1, Sme2.5_14849.1_g00002.1, Sme2.5_14857.1_g00001.1, Sme2.5_14862.1_g00001.1, Sme2.5_14906.1_g00002.1, Sme2.5_14919.1_g00002.1, Sme2.5_14940.1_g00002.1, Sme2.5_14944.1_g00001.1, Sme2.5_14980.1_g00004.1, Sme2.5_14981.1_g00001.1, Sme2.5_14984.1_g00001.1, Sme2.5_14991.1_g00003.1, Sme2.5_14993.1_g00002.1,
Sme2.5_15024.1_g00002.1, Sme2.5_15047.1_g00003.1, Sme2.5_15054.1_g00001.1, Sme2.5_15058.1_g00001.1, Sme2.5_15066.1_g00001.1, Sme2.5_15067.1_g00002.1, Sme2.5_15092.1_g00001.1, Sme2.5_15128.1_g00001.1, Sme2.5_15150.1_g00001.1, Sme2.5_15179.1_g00002.1, Sme2.5_15188.1_g00001.1, Sme2.5_15191.1_g00001.1, Sme2.5_15201.1_g00001.1, Sme2.5_15215.1_g00001.1, Sme2.5_15219.1_g00001.1, Sme2.5_15254.1_g00001.1, Sme2.5_15275.1_g00001.1, Sme2.5_15277.1_g00001.1, Sme2.5_15331.1_g00001.1, Sme2.5_15340.1_g00001.1, Sme2.5_15341.1_g00002.1, Sme2.5_15349.1_g00001.1, Sme2.5_15362.1_g00001.1, Sme2.5_15416.1_g00001.1, Sme2.5_15470.1_g00001.1,
Sme2.5_15486.1_g00001.1, Sme2.5_15497.1_g00001.1, Sme2.5_15499.1_g00001.1, Sme2.5_15549.1_g00001.1, Sme2.5_15553.1_g00001.1, Sme2.5_15558.1_g00001.1, Sme2.5_15575.1_g00001.1, Sme2.5_15575.1_g00002.1, Sme2.5_15581.1_g00002.1, Sme2.5_15618.1_g00002.1, Sme2.5_15624.1_g00002.1, Sme2.5_15653.1_g00001.1, Sme2.5_15670.1_g00001.1, Sme2.5_15670.1_g00002.1, Sme2.5_15685.1_g00002.1, Sme2.5_15685.1_g00004.1, Sme2.5_15713.1_g00002.1, Sme2.5_15717.1_g00001.1, Sme2.5_15721.1_g00001.1, Sme2.5_15731.1_g00002.1, Sme2.5_15766.1_g00001.1, Sme2.5_15790.1_g00001.1, Sme2.5_15791.1_g00001.1, Sme2.5_15847.1_g00003.1, Sme2.5_15857.1_g00001.1,
Sme2.5_15860.1_g00001.1, Sme2.5_15876.1_g00001.1, Sme2.5_15881.1_g00001.1, Sme2.5_15882.1_g00002.1, Sme2.5_15913.1_g00001.1, Sme2.5_15945.1_g00001.1, Sme2.5_15954.1_g00002.1, Sme2.5_15957.1_g00002.1, Sme2.5_15979.1_g00001.1, Sme2.5_15979.1_g00002.1, Sme2.5_15994.1_g00003.1, Sme2.5_16020.1_g00001.1, Sme2.5_16062.1_g00002.1, Sme2.5_16062.1_g00003.1, Sme2.5_16065.1_g00003.1, Sme2.5_16080.1_g00002.1, Sme2.5_16099.1_g00001.1, Sme2.5_16129.1_g00001.1, Sme2.5_16133.1_g00001.1, Sme2.5_16134.1_g00003.1, Sme2.5_16153.1_g00002.1, Sme2.5_16161.1_g00001.1, Sme2.5_16173.1_g00002.1, Sme2.5_16189.1_g00001.1, Sme2.5_16191.1_g00001.1,
Sme2.5_16192.1_g00001.1, Sme2.5_16201.1_g00001.1, Sme2.5_16222.1_g00001.1, Sme2.5_16258.1_g00001.1, Sme2.5_16279.1_g00001.1, Sme2.5_16286.1_g00002.1, Sme2.5_16288.1_g00001.1, Sme2.5_16296.1_g00001.1, Sme2.5_16307.1_g00001.1, Sme2.5_16348.1_g00001.1, Sme2.5_16353.1_g00002.1, Sme2.5_16361.1_g00001.1, Sme2.5_16368.1_g00001.1, Sme2.5_16386.1_g00001.1, Sme2.5_16402.1_g00003.1, Sme2.5_16404.1_g00001.1, Sme2.5_16404.1_g00002.1, Sme2.5_16415.1_g00002.1, Sme2.5_16415.1_g00003.1, Sme2.5_16420.1_g00001.1, Sme2.5_16425.1_g00002.1, Sme2.5_16440.1_g00001.1, Sme2.5_16445.1_g00001.1, Sme2.5_16449.1_g00004.1, Sme2.5_16457.1_g00002.1,
Sme2.5_16479.1_g00001.1, Sme2.5_16480.1_g00002.1, Sme2.5_16518.1_g00001.1, Sme2.5_16535.1_g00001.1, Sme2.5_16559.1_g00001.1, Sme2.5_16576.1_g00001.1, Sme2.5_16640.1_g00001.1, Sme2.5_16652.1_g00001.1, Sme2.5_16652.1_g00002.1, Sme2.5_16672.1_g00001.1, Sme2.5_16694.1_g00001.1, Sme2.5_16725.1_g00001.1, Sme2.5_16734.1_g00002.1, Sme2.5_16748.1_g00002.1, Sme2.5_16757.1_g00001.1, Sme2.5_16767.1_g00001.1, Sme2.5_16784.1_g00001.1, Sme2.5_16788.1_g00002.1, Sme2.5_16797.1_g00001.1, Sme2.5_16813.1_g00003.1, Sme2.5_16817.1_g00001.1, Sme2.5_16823.1_g00002.1, Sme2.5_16865.1_g00001.1, Sme2.5_16892.1_g00001.1, Sme2.5_16949.1_g00001.1,
Sme2.5_16977.1_g00002.1, Sme2.5_17068.1_g00001.1, Sme2.5_17120.1_g00001.1, Sme2.5_17122.1_g00001.1, Sme2.5_17151.1_g00002.1, Sme2.5_17157.1_g00002.1, Sme2.5_17166.1_g00001.1, Sme2.5_17190.1_g00001.1, Sme2.5_17192.1_g00002.1, Sme2.5_17211.1_g00001.1, Sme2.5_17214.1_g00001.1, Sme2.5_17216.1_g00002.1, Sme2.5_17238.1_g00004.1, Sme2.5_17281.1_g00001.1, Sme2.5_17288.1_g00001.1, Sme2.5_17321.1_g00001.1, Sme2.5_17322.1_g00001.1, Sme2.5_17325.1_g00002.1, Sme2.5_17334.1_g00001.1, Sme2.5_17424.1_g00001.1, Sme2.5_17432.1_g00001.1, Sme2.5_17441.1_g00001.1, Sme2.5_17469.1_g00002.1, Sme2.5_17485.1_g00002.1, Sme2.5_17489.1_g00001.1,
Sme2.5_17489.1_g00002.1, Sme2.5_17496.1_g00002.1, Sme2.5_17506.1_g00002.1, Sme2.5_17517.1_g00001.1, Sme2.5_17545.1_g00001.1, Sme2.5_17554.1_g00001.1, Sme2.5_17612.1_g00001.1, Sme2.5_17616.1_g00001.1, Sme2.5_17617.1_g00001.1, Sme2.5_17631.1_g00001.1, Sme2.5_17641.1_g00001.1, Sme2.5_17656.1_g00001.1, Sme2.5_17720.1_g00001.1, Sme2.5_17723.1_g00001.1, Sme2.5_17749.1_g00001.1, Sme2.5_17762.1_g00001.1, Sme2.5_17774.1_g00001.1, Sme2.5_17802.1_g00002.1, Sme2.5_17814.1_g00001.1, Sme2.5_17822.1_g00001.1, Sme2.5_17846.1_g00001.1, Sme2.5_17905.1_g00001.1, Sme2.5_17932.1_g00001.1, Sme2.5_17957.1_g00001.1, Sme2.5_17966.1_g00002.1,
Sme2.5_17984.1_g00001.1, Sme2.5_17991.1_g00001.1, Sme2.5_18012.1_g00002.1, Sme2.5_18013.1_g00002.1, Sme2.5_18042.1_g00001.1, Sme2.5_18051.1_g00001.1, Sme2.5_18144.1_g00002.1, Sme2.5_18153.1_g00001.1, Sme2.5_18154.1_g00002.1, Sme2.5_18191.1_g00001.1, Sme2.5_18196.1_g00001.1, Sme2.5_18220.1_g00001.1, Sme2.5_18224.1_g00001.1, Sme2.5_18293.1_g00001.1, Sme2.5_18308.1_g00001.1, Sme2.5_18348.1_g00001.1, Sme2.5_18361.1_g00002.1, Sme2.5_18393.1_g00001.1, Sme2.5_18444.1_g00002.1, Sme2.5_18451.1_g00002.1, Sme2.5_18453.1_g00002.1, Sme2.5_18462.1_g00001.1, Sme2.5_18487.1_g00001.1, Sme2.5_18557.1_g00001.1, Sme2.5_18558.1_g00001.1,
Sme2.5_18568.1_g00002.1, Sme2.5_18636.1_g00001.1, Sme2.5_18656.1_g00001.1, Sme2.5_18659.1_g00003.1, Sme2.5_18680.1_g00001.1, Sme2.5_18681.1_g00001.1, Sme2.5_18685.1_g00001.1, Sme2.5_18721.1_g00002.1, Sme2.5_18732.1_g00001.1, Sme2.5_18752.1_g00001.1, Sme2.5_18765.1_g00001.1, Sme2.5_18829.1_g00003.1, Sme2.5_18845.1_g00002.1, Sme2.5_18847.1_g00002.1, Sme2.5_18868.1_g00001.1, Sme2.5_18887.1_g00001.1, Sme2.5_18917.1_g00002.1, Sme2.5_18939.1_g00002.1, Sme2.5_18948.1_g00001.1, Sme2.5_18954.1_g00001.1, Sme2.5_18960.1_g00001.1, Sme2.5_19013.1_g00001.1, Sme2.5_19049.1_g00001.1, Sme2.5_19056.1_g00001.1, Sme2.5_19157.1_g00002.1,
Sme2.5_19248.1_g00001.1, Sme2.5_19293.1_g00001.1, Sme2.5_19354.1_g00002.1, Sme2.5_19377.1_g00001.1, Sme2.5_19392.1_g00001.1, Sme2.5_19455.1_g00001.1, Sme2.5_19463.1_g00001.1, Sme2.5_19524.1_g00002.1, Sme2.5_19540.1_g00002.1, Sme2.5_19547.1_g00001.1, Sme2.5_19583.1_g00001.1, Sme2.5_19589.1_g00002.1, Sme2.5_19755.1_g00002.1, Sme2.5_19764.1_g00002.1, Sme2.5_19797.1_g00001.1, Sme2.5_19802.1_g00001.1, Sme2.5_19808.1_g00001.1, Sme2.5_19834.1_g00001.1, Sme2.5_19858.1_g00001.1, Sme2.5_20031.1_g00001.1, Sme2.5_20037.1_g00001.1, Sme2.5_20043.1_g00001.1, Sme2.5_20134.1_g00001.1, Sme2.5_20152.1_g00001.1, Sme2.5_20200.1_g00002.1,
Sme2.5_20258.1_g00001.1, Sme2.5_20304.1_g00001.1, Sme2.5_20341.1_g00002.1, Sme2.5_20371.1_g00001.1, Sme2.5_20382.1_g00002.1, Sme2.5_20384.1_g00001.1, Sme2.5_20429.1_g00001.1, Sme2.5_20518.1_g00001.1, Sme2.5_20551.1_g00002.1, Sme2.5_20601.1_g00001.1, Sme2.5_20604.1_g00001.1, Sme2.5_20623.1_g00001.1, Sme2.5_20631.1_g00002.1, Sme2.5_20670.1_g00001.1, Sme2.5_20730.1_g00001.1, Sme2.5_20788.1_g00001.1, Sme2.5_20863.1_g00001.1, Sme2.5_20874.1_g00002.1, Sme2.5_20879.1_g00001.1, Sme2.5_20882.1_g00001.1, Sme2.5_20907.1_g00001.1, Sme2.5_20914.1_g00001.1, Sme2.5_20931.1_g00001.1, Sme2.5_20941.1_g00001.1, Sme2.5_21044.1_g00001.1,
Sme2.5_21088.1_g00001.1, Sme2.5_21132.1_g00001.1, Sme2.5_21212.1_g00001.1, Sme2.5_21236.1_g00001.1, Sme2.5_21255.1_g00001.1, Sme2.5_21259.1_g00001.1, Sme2.5_21266.1_g00001.1, Sme2.5_21293.1_g00001.1, Sme2.5_21298.1_g00001.1, Sme2.5_21351.1_g00001.1, Sme2.5_21386.1_g00001.1, Sme2.5_21438.1_g00001.1, Sme2.5_21497.1_g00002.1, Sme2.5_21509.1_g00001.1, Sme2.5_21573.1_g00001.1, Sme2.5_21622.1_g00002.1, Sme2.5_21666.1_g00001.1, Sme2.5_21731.1_g00001.1, Sme2.5_21747.1_g00001.1, Sme2.5_21778.1_g00001.1, Sme2.5_21779.1_g00001.1, Sme2.5_21881.1_g00001.1, Sme2.5_21911.1_g00002.1, Sme2.5_21963.1_g00001.1, Sme2.5_22076.1_g00001.1,
Sme2.5_22091.1_g00001.1, Sme2.5_22122.1_g00001.1, Sme2.5_22165.1_g00001.1, Sme2.5_22188.1_g00001.1, Sme2.5_22208.1_g00001.1, Sme2.5_22227.1_g00001.1, Sme2.5_22291.1_g00001.1, Sme2.5_22356.1_g00001.1, Sme2.5_22381.1_g00001.1, Sme2.5_22459.1_g00001.1, Sme2.5_22466.1_g00002.1, Sme2.5_22476.1_g00001.1, Sme2.5_22708.1_g00001.1, Sme2.5_22708.1_g00002.1, Sme2.5_22720.1_g00001.1, Sme2.5_22769.1_g00001.1, Sme2.5_22858.1_g00001.1, Sme2.5_22886.1_g00001.1, Sme2.5_22915.1_g00001.1, Sme2.5_22975.1_g00001.1, Sme2.5_22985.1_g00001.1, Sme2.5_23117.1_g00001.1, Sme2.5_23344.1_g00001.1, Sme2.5_23478.1_g00001.1, Sme2.5_23611.1_g00001.1,
Sme2.5_23631.1_g00001.1, Sme2.5_23631.1_g00002.1, Sme2.5_23660.1_g00001.1, Sme2.5_23681.1_g00001.1, Sme2.5_23848.1_g00001.1, Sme2.5_23889.1_g00001.1, Sme2.5_24125.1_g00001.1, Sme2.5_24130.1_g00001.1, Sme2.5_24154.1_g00002.1, Sme2.5_24156.1_g00001.1, Sme2.5_24171.1_g00001.1, Sme2.5_24183.1_g00002.1, Sme2.5_24273.1_g00001.1, Sme2.5_24340.1_g00001.1, Sme2.5_24395.1_g00001.1, Sme2.5_24414.1_g00001.1, Sme2.5_24436.1_g00001.1, Sme2.5_24552.1_g00001.1, Sme2.5_24566.1_g00001.1, Sme2.5_24618.1_g00001.1, Sme2.5_24644.1_g00001.1, Sme2.5_24664.1_g00001.1, Sme2.5_24672.1_g00001.1, Sme2.5_24707.1_g00001.1, Sme2.5_24720.1_g00001.1,
Sme2.5_24771.1_g00001.1, Sme2.5_24823.1_g00002.1, Sme2.5_24842.1_g00001.1, Sme2.5_24851.1_g00001.1, Sme2.5_24893.1_g00001.1, Sme2.5_24963.1_g00001.1, Sme2.5_25039.1_g00001.1, Sme2.5_25056.1_g00001.1, Sme2.5_25063.1_g00001.1, Sme2.5_25075.1_g00001.1, Sme2.5_25109.1_g00001.1, Sme2.5_25116.1_g00001.1, Sme2.5_25131.1_g00001.1, Sme2.5_25152.1_g00001.1, Sme2.5_25254.1_g00001.1, Sme2.5_25306.1_g00001.1, Sme2.5_25333.1_g00001.1, Sme2.5_25522.1_g00001.1, Sme2.5_25781.1_g00001.1, Sme2.5_25814.1_g00001.1, Sme2.5_25841.1_g00001.1, Sme2.5_25859.1_g00001.1, Sme2.5_25869.1_g00001.1, Sme2.5_25962.1_g00001.1, Sme2.5_26044.1_g00001.1,
Sme2.5_26116.1_g00001.1, Sme2.5_26137.1_g00001.1, Sme2.5_26161.1_g00001.1, Sme2.5_26265.1_g00001.1, Sme2.5_26336.1_g00001.1, Sme2.5_26344.1_g00001.1, Sme2.5_26470.1_g00001.1, Sme2.5_26540.1_g00001.1, Sme2.5_26629.1_g00001.1, Sme2.5_26907.1_g00001.1, Sme2.5_26911.1_g00001.1, Sme2.5_27027.1_g00001.1, Sme2.5_27027.1_g00002.1, Sme2.5_27044.1_g00001.1, Sme2.5_27134.1_g00001.1, Sme2.5_27144.1_g00001.1, Sme2.5_27356.1_g00001.1, Sme2.5_27596.1_g00001.1, Sme2.5_27638.1_g00002.1, Sme2.5_27806.1_g00001.1, Sme2.5_27886.1_g00001.1, Sme2.5_28003.1_g00001.1, Sme2.5_28023.1_g00001.1, Sme2.5_28306.1_g00001.1, Sme2.5_28339.1_g00001.1,
Sme2.5_28658.1_g00001.1, Sme2.5_28714.1_g00002.1, Sme2.5_28860.1_g00001.1, Sme2.5_28996.1_g00001.1, Sme2.5_29112.1_g00001.1, Sme2.5_29161.1_g00001.1, Sme2.5_29371.1_g00001.1, Sme2.5_29484.1_g00001.1, Sme2.5_29556.1_g00001.1, Sme2.5_29558.1_g00001.1, Sme2.5_29867.1_g00001.1, Sme2.5_29942.1_g00001.1, Sme2.5_29970.1_g00001.1, Sme2.5_30013.1_g00001.1, Sme2.5_30038.1_g00002.1, Sme2.5_30154.1_g00001.1, Sme2.5_30162.1_g00001.1, Sme2.5_30201.1_g00001.1, Sme2.5_30256.1_g00001.1, Sme2.5_30340.1_g00001.1, Sme2.5_30413.1_g00001.1, Sme2.5_30476.1_g00001.1, Sme2.5_30505.1_g00001.1, Sme2.5_30626.1_g00001.1, Sme2.5_30868.1_g00001.1,
Sme2.5_31472.1_g00001.1, Sme2.5_31555.1_g00001.1, Sme2.5_33126.1_g00001.1, Sme2.5_33206.1_g00001.1, Sme2.5_33521.1_g00001.1

Regulon: Sme2.5_01191.1_g00008.1 targets
